Streptococcus dysgalactiae subsp. equisimilis MGCS35689

Carbohydrate-active enzymes of this genome, by CAZy family (locus or protein name [GenBank protein]).
Taxonomy ID: 119602
Lineage: cellular organisms; Bacteria; Bacillati; Bacillota; Bacilli; Lactobacillales; Streptococcaceae; Streptococcus; Streptococcus dysgalactiae group; Streptococcus dysgalactiae
Glycoside Hydrolases (GH) in 33 proteins; GlycosylTransferases (GT) in 16 proteins; Polysaccharide Lyases (PL) in 2 proteins; Carbohydrate Esterases (CE) in 2 proteins; Carbohydrate-Binding Modules (CBM) in 8 proteins

GH1 (3): ABVA09_06565 [XHX31775.1]; ABVA09_03095 [XHX33018.1]; ABVA09_07875 [XHX32024.1]
GH2 (2): ABVA09_07825 [XHX32014.1]; ABVA09_06955 (UidA) [XHX31847.1]
GH3 (1): ABVA09_06920 [XHX31840.1]
GH13 (5): ABVA09_02915 [XHX32985.1]; ABVA09_09035 [XHX32230.1]; ABVA09_09985 (TreC) [XHX32405.1]; ABVA09_01245 (DexB) [XHX32691.1]; ABVA09_01770 [XHX32780.1]
GH23 (1): ABVA09_04910 [XHX33358.1]
GH25 (1): ABVA09_03265 [XHX33051.1]
GH32 (1): ABVA09_08900 [XHX32203.1]
GH35 (1): ABVA09_03565 [XHX33107.1]
GH38 (1): ABVA09_07895 [XHX32028.1]
GH73 (3): ABVA09_08695 [XHX32167.1]; ABVA09_04235 [XHX33233.1]; ABVA09_04230 [XHX33232.1]
GH77 (1): ABVA09_06425 (MalQ) [XHX31749.1]
GH84 (1): ABVA09_07880 [XHX32025.1]
GH88 (1): ABVA09_03415 [XHX33079.1]
GH92 (1): ABVA09_07865 [XHX32022.1]
GH125 (1): ABVA09_07890 [XHX32027.1]
GH170 (1): ABVA09_06555 (fragment) [XHX33479.1]
GHnc (4): ABVA09_05005 [XHX33375.1]; ABVA09_08860 [XHX32195.1]; ABVA09_10380 [XHX32476.1]; ABVA09_01510 [XHX32741.1]
GT2 (4): ABVA09_03955 [XHX33178.1]; ABVA09_03930 [XHX33173.1]; ABVA09_02885 [XHX32980.1]; ABVA09_03945 [XHX33176.1]
GT4 (4): ABVA09_03970 [XHX33181.1]; ABVA09_03925 (Cps2T) [XHX33172.1]; ABVA09_02920 [XHX32986.1]; ABVA09_02925 [XHX32987.1]
GT5 (1): ABVA09_03770 (GlgA) [XHX33144.1]
GT28 (1): ABVA09_07470 [XHX31949.1]
GT35 (1): ABVA09_06420 (GlgP) [XHX31748.1]
GT51 (3): ABVA09_00700 (Pbp1B) [XHX32592.1]; ABVA09_08175 (Pbp1A) [XHX32069.1]; ABVA09_09835 (Pbp2A) [XHX32378.1]
GT119 (2): ABVA09_03300 [XHX33058.1]; ABVA09_03650 [XHX33121.1]
PL12 (1): ABVA09_03395 [XHX33075.1]
CE4 (1): ABVA09_07025 [XHX31861.1]
CE9 (1): ABVA09_08345 (NagA) [XHX32101.1]
CBM34+GH13 (1): ABVA09_06475 [XHX31759.1]
CBM41+CBM41+CBM48+GH13 (1): ABVA09_01250 [XHX32692.1]
CBM41+CBM48+GH13 (1): ABVA09_03750 (PulA) [XHX33466.1]
CBM48+GH13 (1): ABVA09_03755 (GlgB) [XHX33141.1]
CBM50 (1): ABVA09_02655 [XHX32944.1]
CBM70+PL8 (1): ABVA09_03445 [XHX33085.1]